Organism: Gallus gallus

Inferred computationally, by protein orthology, from the curated human pathway; names of forms and residue numbers follow that pathway's proteins.

Steps (the source gives no order):

Step 1: SLC8A1,2,3 exchange 3Na+ for Ca2+
Inputs: 3 Na+ [extracellular region] + Ca2+ [cytosol]
Outputs: Ca2+ [extracellular region] + 3 Na+ [cytosol]
Catalyst: SLC8A1,2,3 [plasma membrane], calcium:sodium antiporter activity
Activators (+): SRI [sarcoplasmic reticulum membrane]
Where:
  SLC8A1,2,3 = any of NCX1, SLC8A2, SLC8A3
References, PMID: 26421717, 1374913, 8021246, 12406570, 20298697

Step 2: SLC24A5 exchanges cytosolic 4Na+ for Golgi luminal Ca2+, K+
Inputs: K+ [Golgi lumen] + Ca2+ [Golgi lumen] + 4 Na+ [cytosol]
Outputs: K+ [cytosol] + 4 Na+ [Golgi lumen] + Ca2+ [cytosol]
Catalyst: SLC24A5 [trans-Golgi network membrane], calcium, potassium:sodium antiporter activity
References, PMID: 18166528

Step 3: SLC24A1-4 exchange extracellular 4Na+ for cytosolic Ca2+, K+
Inputs: 4 Na+ [extracellular region] + K+ [cytosol] + Ca2+ [cytosol]
Outputs: Ca2+ [extracellular region] + K+ [extracellular region] + 4 Na+ [cytosol]
Catalyst: SLC24A1-4 [plasma membrane], calcium, potassium:sodium antiporter activity
Where:
  SLC24A1-4 = any of SLC24A1, SLC24A2(1-661), SLC24A3, SLC24A4
References, PMID: 11294880, 10662833, 12379639, 16357253, 9856482

Step 4: K+-independent Li+/Ca2+ exchanger transport
Inputs: 4 Li+ [extracellular region] + Ca2+ [cytosol]
Outputs: Ca2+ [extracellular region] + 4 Li+ [cytosol]
Catalyst: SLC24A6 (SLC8B1) [plasma membrane], calcium:monoatomic cation antiporter activity
Where:
  Li+ = lithium(1+)
References, PMID: 15060069, 14625281

Participating genes (10): NCX1, SLC24A1, SLC24A2, SLC24A3, SLC24A4, SLC24A5, SLC8A2, SLC8A3, SLC8B1, SRI

These steps make up the pathway: Sodium/Calcium exchangers
Reactome R-GGA-425561; GO: calcium ion transmembrane transport (GO:0070588)

Parent pathway: Metal ion SLC transporters

References, PMID: 12734757, 17716241, 14770312